# Coenzyme metabolism > tetrahydrofolate metabolism > tetrahydrofolate (THF) interconversions > 5,10-methylene-THF reductase

Organism: Petunia axillaris
Source: MapMan bin assignment (PLAZA 5.0)

Genes assigned to this bin (2):
- Peaxi162Scf00156g00015
- Peaxi162Scf00344g00056

Identifier: 7.5.7.4
Parent bin: Coenzyme metabolism > tetrahydrofolate metabolism > tetrahydrofolate (THF) interconversions
